# RNA biosynthesis > DNA-dependent RNA polymerase (Pol) complexes > Pol III catalytic subunits > subunit 1

Organism: Galdieria sulphuraria
Source: MapMan bin assignment (Mercator4 X4, Ensembl Plants 39)

Genes assigned to this bin (1):
- Gasu_04920 (DNA-directed RNA polymerase subunit)

Identifier: 15.1.3.1
Parent bin: RNA biosynthesis > DNA-dependent RNA polymerase (Pol) complexes > Pol III catalytic subunits
